GMP biosynthesis in Staphylococcus shinii

Class: Purine metabolism. Proteins placed by automatic annotation (unreviewed entries).

Sub-pathway: GMP from XMP (L-Gln route)
Step 1 of 1: GMP synthase (glutamine-hydrolyzing) (EC 6.3.5.2). Genes: guaA (BU112_03275, A0A2T4P9Y4)
  XMP + L-glutamine + ATP + H2O = GMP + L-glutamate + AMP + diphosphate + 2 H(+) [RHEA:11680]
